MapMan bin: Phytohormone action > strigolactone > biosynthesis > oxidoreductase (LBO)
Species: Miscanthus sinensis
Database: MapMan bin assignment (PLAZA 5.0)
Identifier: 11.9.1.5
Parent bin: Phytohormone action > strigolactone > biosynthesis

Genes assigned to this bin (2):
- Misin06G409900
- MisinT445000
